A KEGG organism pathway
Organism: Microcella humidisoli (Prokaryotes > Bacteria > Actinomycetota > Microcella)
The steps and any description are KEGG's general ones. This genome's genes are matched to them by orthology.

## Reactions
* 4-Methylcatechol => 2-Hydroxy-5-methyl-cis,cis-muconic semialdehyde. 4-Methylcatechol + Oxygen <=> 2-Hydroxy-5-methyl-cis,cis-muconic semialdehyde (R05295, EC 1.13.11.2). Catalysed by catechol 2,3-dioxygenase: NNL39_04565.
* 2,3-Dihydroxytoluene => 2-Hydroxy-6-keto-2,4-heptadienoate. 2,3-Dihydroxytoluene + Oxygen <=> 2-Hydroxy-6-keto-2,4-heptadienoate (R04089, EC 1.13.11.2). Catalysed by catechol 2,3-dioxygenase: NNL39_04565.

The pathway described above: Xylene degradation - Microcella humidisoli
KEGG pathway mhum00622
Class: Metabolism > Xenobiotics biodegradation and metabolism
